# Secondary metabolism > phenolics > flavonoid biosynthesis > polyketide/acetate pathway > acetyl-CoA carboxylase (ACC)

Organism: Durio zibethinus
Source: MapMan bin assignment (PLAZA 5.0)

Genes assigned to this bin (1):
- Duzib116G0371

Identifier: 9.2.2.1.4
Parent bin: Secondary metabolism > phenolics > flavonoid biosynthesis > polyketide/acetate pathway
